2-methylcitrate cycle I in Fistulifera solaris
Subsystem of 16bestgem Fistulifera solaris, a genome-scale metabolic model of Fistulifera solaris. It holds 3 reactions and 8 genes.

1. 2-methylcitrate oxaloacetate-lyase
   propanoyl-CoA + H2O + oxaloacetate ⇌ (2S,3S)-2-methylcitrate + coenzyme A + H+  (cytosol)
   Genes: FisN_16Hh174 and FisN_16Lh174

2. aconitate hydratase 2 / 2-methylisocitrate dehydratase
   (2R,3S)-2-methylisocitrate ⇌ cis-2-methylaconitate + H2O  (cytosol)
   Genes: FisN_31Hh083 and FisN_31Lh083

3. (2S,3R)-3-Hydroxybutane-1,2,3-tricarboxylate pyruvate-lyase
   (2R,3S)-2-methylisocitrate ⇌ succinate + pyruvate  (cytosol)
   Genes: (FisN_17Hh046 and FisN_17Lh046) or (FisN_12Lh336 and FisN_12Hh336)